Klebsiella sp. WP7-S18-CRE-03
=============================

Carbohydrate-active enzymes of this genome, by CAZy family (locus or protein name [GenBank protein]).
Taxonomy ID: 2675717
Lineage: cellular organisms; Bacteria; Pseudomonadati; Pseudomonadota; Gammaproteobacteria; Enterobacterales; Enterobacteriaceae; Klebsiella; unclassified Klebsiella
Glycoside Hydrolases (GH) in 53 proteins; GlycosylTransferases (GT) in 28 proteins; Polysaccharide Lyases (PL) in 5 proteins; Carbohydrate Esterases (CE) in 3 proteins; Carbohydrate-Binding Modules (CBM) in 7 proteins

GH1 (6): WP7S18C03_32420 (fragment) [BBS97649.1]; WP7S18C03_32410 (fragment) [BBS97648.1]; WP7S18C03_13570 [BBS95764.1]; WP7S18C03_09940 [BBS95401.1]; WP7S18C03_16750 [BBS96082.1]; WP7S18C03_21620 [BBS96569.1]
GH2 (1): WP7S18C03_20320 (LacZ) [BBS96439.1]
GH3 (2): WP7S18C03_27260 [BBS97133.1]; WP7S18C03_16840 (BglX) [BBS96091.1]
GH4 (4): WP7S18C03_27520 [BBS97159.1]; WP7S18C03_13240 [BBS95731.1]; WP7S18C03_42410 [BBS98648.1]; WP7S18C03_28600 [BBS97267.1]
GH5+CBM35 (1): WP7S18C03_00770 [BBS94484.1]
GH13 (3): WP7S18C03_02370 [BBS94644.1]; WP7S18C03_07100 [BBS95117.1]; WP7S18C03_25840 [BBS96991.1]
GH23 (2): WP7S18C03_20070 (EmtA) [BBS96414.1]; WP7S18C03_39800 (SlT) [BBS98387.1]
GH24 (1): WP7S18C03_02940 [BBS94701.1]
GH28 (3): WP7S18C03_16160 (PehX) [BBS96023.1]; WP7S18C03_40380 [BBS98445.1]; WP7S18C03_16880 [BBS96095.1]
GH31 (2): WP7S18C03_01430 [BBS94550.1]; WP7S18C03_32360 [BBS97643.1]
GH32 (1): WP7S18C03_44810 [BBS98888.1]
GH33 (1): WP7S18C03_23960 [BBS96803.1]
GH36 (1): WP7S18C03_06600 [BBS95067.1]
GH38 (4): WP7S18C03_33270 [BBS97734.1]; WP7S18C03_08910 [BBS95298.1]; WP7S18C03_32040 [BBS97611.1]; WP7S18C03_42620 [BBS98669.1]
GH43 (1): WP7S18C03_38680 [BBS98275.1]
GH43+CBM91 (1): WP7S18C03_07860 [BBS95193.1]
GH77 (1): WP7S18C03_04110 (MalQ) [BBS94818.1]
GH78 (1): WP7S18C03_18990 (RamA) [BBS96306.1]
GH88 (2): WP7S18C03_07610 [BBS95168.1]; WP7S18C03_16470 [BBS96054.1]
GH105 (3): WP7S18C03_40610 [BBS98468.1]; WP7S18C03_19040 [BBS96311.1]; WP7S18C03_40390 [BBS98446.1]
GH108 (1): WP7S18C03_25190 (LyS) [BBS96926.1]
GH127 (1): WP7S18C03_14840 [BBS95891.1]
GH130 (1): WP7S18C03_07110 [BBS95118.1]
GH154 (2): WP7S18C03_16490 [BBS96056.1]; WP7S18C03_07590 [BBS95166.1]
GH186 (2): WP7S18C03_29150 (MdoG) [BBS97322.1]; WP7S18C03_24680 (MdoD) [BBS96875.1]
GHnc (1): WP7S18C03_28690 (MltG) [BBS97276.1]
GT2 (9): WP7S18C03_29140 (MdoH) [BBS97321.1]; WP7S18C03_17450 (WcaE) [BBS96152.1]; WP7S18C03_29380 (fragment) [BBS97345.1]; WP7S18C03_03530 (ArnC) [BBS94760.1]; WP7S18C03_02060 [BBS94613.1]; WP7S18C03_02800 (BcsA) [BBS94687.1]; WP7S18C03_30200 [BBS97427.1]; WP7S18C03_36950 (WbyL) [BBS98102.1]; WP7S18C03_18050 [BBS96212.1]
GT4 (6): WP7S18C03_17690 (WbpZ) [BBS96176.1]; WP7S18C03_17500 (WcaI) [BBS96157.1]; WP7S18C03_39910 (fragment) [BBS98398.1]; WP7S18C03_37000 [BBS98107.1]; WP7S18C03_39890 (fragment) [BBS98396.1]; WP7S18C03_29350 [BBS97342.1]
GT5 (2): WP7S18C03_04020 (GlgA) [BBS94809.1]; WP7S18C03_P12220 (GlgA) (fragment) [BBS99226.1]
GT9 (1): WP7S18C03_02010 (RfaC) [BBS94608.1]
GT51 (1): WP7S18C03_05940 (MtgA) [BBS95001.1]
GT107+GT107 (1): WP7S18C03_39840 (KpsC) [BBS98391.1]
GT108 (1): WP7S18C03_07120 [BBS95119.1]
GT112 (1): WP7S18C03_15330 [BBS95940.1]
GT119 (2): WP7S18C03_38900 (FtsW) [BBS98297.1]; WP7S18C03_33990 [BBS97806.1]
GT120 (1): WP7S18C03_44100 (WzyE) [BBS98817.1]
GT121 (1): WP7S18C03_02000 (WaaL) [BBS94607.1]
GT122 (2): WP7S18C03_29360 [BBS97343.1]; WP7S18C03_37010 [BBS98108.1]
PL9 (1): WP7S18C03_45750 [BBS98982.1]
PL17 (2): WP7S18C03_19790 [BBS96386.1]; WP7S18C03_29930 [BBS97400.1]
PL38 (1): WP7S18C03_19850 [BBS96392.1]
PL42 (1): WP7S18C03_00240 [BBS94431.1]
CE4+GH153 (1): WP7S18C03_19550 (PgaB) [BBS96362.1]
CE9 (2): WP7S18C03_14300 [BBS95837.1]; WP7S18C03_06650 (AgaA) [BBS95072.1]
CBM34+GH13 (1): WP7S18C03_36450 [BBS98052.1]
CBM48+GH13 (2): WP7S18C03_P12240 (GlgB) [BBS99228.1]; WP7S18C03_03990 (GlgB) [BBS94806.1]
CBM50 (2): WP7S18C03_19270 [BBS96334.1]; WP7S18C03_10900 (NlpD) [BBS95497.1]